# Cellular respiration > oxidative phosphorylation > cytochrome c > CCM cytochrome c maturation system (system I) > CcmABC complex > ATP-binding component CcmA

Organism: Amborella trichopoda
Source: MapMan bin assignment (PLAZA 5.0)

Genes assigned to this bin (1):
- ATR0680G235

Identifier: 2.4.4.2.1.1
Parent bin: Cellular respiration > oxidative phosphorylation > cytochrome c > CCM cytochrome c maturation system (system I) > CcmABC complex
